Clusters of the STRING functional association network
Organism: Cicer arietinum

Mixed, incl. Membrane-associated kinase regulator 2/5, and Regulation of cellular response to hypoxia: LOC101504847, LOC101494258, LOC101513332, LOC101493479, LOC101510669, LOC101512193
Mixed, incl. PADRE domain, and Mitochondrial termination factor repeats: LOC101503015, LOC101494840, LOC101491112, LOC101513403, LOC101507576
Mixed, incl. Interactor of constitutive active ROPs, and Weak chloroplast movement under blue light: LOC101515730, LOC101514438, LOC101490595, LOC101506743, LOC101489639, LOC101506438, LOC101512864, LOC101500135, LOC101508376, LOC101498668, LOC101502927, LOC101504747, LOC101512210
Weak chloroplast movement under blue light, and XH domain: LOC101515730, LOC101490595, LOC101512864, LOC101502927, LOC101512210
Mixed, incl. Abscisic acid homeostasis, and XH domain: LOC101514438, LOC101506743, LOC101506438, LOC101508376, LOC101504747
Mixed, incl. Protein NDR1-like, and Hydrophobic seed protein domain: LOC101509121, LOC101495590, LOC101501632, LOC101501355, LOC101507186, LOC101502241, LOC101508679, LOC101504290, LOC101492689, LOC101498661, LOC101495620, LOC101509473, LOC101505738, LOC101510138, LOC101497736, LOC101497066, LOC105851478, LOC105851144, LOC101509988, LOC101508297, LOC101491913
Mixed, incl. Protein NDR1-like, and Hydrophobic seed protein domain: LOC101495590, LOC101501632, LOC101501355, LOC101507186, LOC101502241, LOC101508679, LOC101504290, LOC101492689, LOC101498661, LOC101510138, LOC101497736, LOC101497066, LOC105851478, LOC105851144, LOC101509988, LOC101508297
Mixed, incl. mTERF, and Hydrophobic seed protein domain: LOC101501355, LOC101507186, LOC101492689, LOC101498661, LOC101497736, LOC101497066, LOC105851478, LOC101508297
Mixed, incl. WPP domain-containing protein 1/2/3, and NFD6/NOXY2-like: LOC101495590, LOC101508679, LOC101510138, LOC105851144, LOC101509988
Mixed, incl. Wound-induced protein, and Hydrophobic seed protein domain: LOC101509121, LOC101495620, LOC101509473, LOC101505738, LOC101491913
Mixed, incl. Domain of unknown function DUF4378, and Protein BPS1, chloroplastic: LOC101512752, LOC101493664, LOC101513522, LOC101492924, LOC101501760, LOC101509906, LOC101500312, LOC101507259, LOC101497704, LOC101497267, LOC105851045, LOC101496304, LOC101489823, LOC101497505, LOC101503735, LOC101491878, LOC101505126, LOC101502881, LOC101496663, LOC101509961, LOC101510503, LOC101507213, LOC101491910, LOC101512573, LOC101492591, LOC101511812, LOC101499112, LOC101510096, LOC101488822, LOC101498802, LOC101490988, LOC101493372, LOC101498683, LOC101489042, LOC101489695, LOC101492630, LOC101497727, LOC101493726, LOC101509947, LOC101499797, LOC101500118, LOC101493759, LOC101510681, LOC101513911, LOC101495371
Mixed, incl. Domain of unknown function DUF4378, and VQ motif-containing protein 5/9/14: LOC101512752, LOC101513522, LOC101492924, LOC101501760, LOC101509906, LOC101500312, LOC101507259, LOC105851045, LOC101496304, LOC101489823, LOC101491878, LOC101502881, LOC101496663, LOC101509961, LOC101510503, LOC101507213, LOC101512573, LOC101511812, LOC101499112, LOC101510096, LOC101488822, LOC101498802, LOC101493372, LOC101489695, LOC101492630, LOC101497727, LOC101493726, LOC101509947, LOC101499797, LOC101500118, LOC101493759, LOC101510681, LOC101513911, LOC101495371
Mixed, incl. Domain of unknown function DUF4378, and Interactor of constitutive active ROPs: LOC101512752, LOC101492924, LOC101501760, LOC101500312, LOC101507259, LOC105851045, LOC101496304, LOC101489823, LOC101510503, LOC101511812, LOC101499112, LOC101510096, LOC101488822, LOC101493372, LOC101492630, LOC101497727, LOC101509947, LOC101493759, LOC101510681, LOC101513911, LOC101495371
Mixed, incl. Protein LONGIFOLIA 1/2, and Uncharacterized protein At1g65710-like: LOC101512752, LOC101501760, LOC101500312, LOC105851045, LOC101489823, LOC101510503, LOC101499112, LOC101510096, LOC101492630, LOC101493759, LOC101495371
Mixed, incl. Uncharacterized protein At1g65710-like, and Protein LONGIFOLIA 1/2: LOC101512752, LOC101501760, LOC101500312, LOC101510503, LOC101499112, LOC101492630
Mixed, incl. CRIB domain-containing protein RIC2/4, and Protein LONGIFOLIA 1/2: LOC101492924, LOC101507259, LOC101488822, LOC101497727, LOC101510681
Mixed, incl. VQ motif-containing protein 5/9/14, and Protein BIG GRAIN 1-like: LOC101513522, LOC101509906, LOC101491878, LOC101502881, LOC101496663, LOC101509961, LOC101507213, LOC101512573, LOC101498802, LOC101489695, LOC101493726, LOC101499797, LOC101500118
Mixed, incl. Transmembrane protein At4g13530-like, and VQ motif-containing protein 5/9/14: LOC101513522, LOC101509906, LOC101491878, LOC101502881, LOC101496663, LOC101489695, LOC101493726, LOC101499797
Cysteine-tRNA ligase, and tRNA guanine ribose methylation: LOC101508069, LOC101488708, LOC101492312, LOC101491768, LOC101503958
Mixed, incl. Positive regulation of dephosphorylation, and VQ motif-containing protein 5/9/14: LOC101509961, LOC101507213, LOC101512573, LOC101498802, LOC101500118
Mixed, incl. Negative regulation of ubiquitin protein ligase activity, and Cotton fibre expressed protein: LOC101493664, LOC101497704, LOC101497267, LOC101497505, LOC101503735, LOC101505126, LOC101491910, LOC101492591, LOC101490988, LOC101498683, LOC101489042
Mixed, incl. WEB family, and KIP1-like protein: LOC101497505, LOC101503735, LOC101491910, LOC101498683, LOC101489042
Mostly uncharacterized, incl. Heavy metal-associated isoprenylated plant protein 9-like, and FBD domain: LOC101498879, LOC101501869, LOC101494020, LOC101515072, LOC101492869, LOC101493840, LOC101506322, LOC101514920, LOC101502465, LOC101491779, LOC101510723, LOC101515352, LOC101493121, LOC101514508, LOC101503121, LOC101511390, LOC101504876, LOC101511835, LOC101508941, LOC101494869, LOC101512620, LOC101492197, LOC101503311
Mostly uncharacterized, incl. Heavy metal-associated isoprenylated plant protein 9-like, and Protein BIG GRAIN 1-like: LOC101498879, LOC101501869, LOC101515072, LOC101493840, LOC101506322, LOC101514920, LOC101502465, LOC101491779, LOC101515352, LOC101493121, LOC101514508, LOC101503121, LOC101511835, LOC101508941, LOC101494869, LOC101512620, LOC101492197
Mixed, incl. Heavy metal-associated isoprenylated plant protein 9-like, and Protein SOSEKI, magnoliopsida: LOC101498879, LOC101515072, LOC101506322, LOC101514920, LOC101491779, LOC101493121, LOC101511835, LOC101508941, LOC101512620, LOC101492197
Mixed, incl. Protein SOSEKI, magnoliopsida, and Regulation of cell size: LOC101498879, LOC101506322, LOC101514920, LOC101511835, LOC101508941
Mixed, incl. Protein BIG GRAIN 1-like, and Protein ROH1-like: LOC101501869, LOC101493840, LOC101502465, LOC101515352, LOC101514508, LOC101503121, LOC101494869
Mostly uncharacterized, incl. Fantastic Four domain, and Transmembrane protein At5g59350-like: LOC101495367, LOC101503653, LOC101505474, LOC101493778, LOC101511700, LOC101508271, LOC101491703, LOC101514717, LOC101495163, LOC101494844, LOC101504212, LOC101511932, LOC101499955, LOC101492147, LOC101508942, LOC101490888, LOC101496404, LOC101498727, LOC101509822, LOC101494577, LOC101507698, LOC101512717, LOC101491046, LOC101489311, LOC101497303, LOC101506327, LOC101496877, LOC101509321, LOC101513942, LOC101495028, LOC101509008, LOC101497542, LOC101515134, LOC101511906, LOC101489135, LOC101510644, LOC101495383, LOC101515063, LOC101493146, LOC101502082, LOC101496491, LOC101500817, LOC101509048, LOC101491105, LOC101504132, LOC101496621, LOC101499051, LOC101504139, LOC101492798, LOC101503559, LOC101509538, LOC101513277, LOC101510958, LOC101504722, LOC113787160, LOC101506674, LOC101503383
Mostly uncharacterized, incl. Transmembrane protein At5g59350-like, and Fantastic Four domain: LOC101495367, LOC101503653, LOC101493778, LOC101511700, LOC101508271, LOC101491703, LOC101514717, LOC101495163, LOC101494844, LOC101504212, LOC101499955, LOC101492147, LOC101508942, LOC101490888, LOC101496404, LOC101498727, LOC101509822, LOC101494577, LOC101507698, LOC101491046, LOC101489311, LOC101497303, LOC101506327, LOC101496877, LOC101509321, LOC101513942, LOC101495028, LOC101509008, LOC101497542, LOC101489135, LOC101510644, LOC101515063, LOC101493146, LOC101502082, LOC101496491, LOC101500817, LOC101509048, LOC101491105, LOC101504132, LOC101496621, LOC101499051, LOC101504139, LOC101492798, LOC101509538, LOC101513277, LOC101510958, LOC101504722, LOC113787160, LOC101506674, LOC101503383
Mixed, incl. Endoplasmic reticulum vesicle transporter, and Dimeric alpha-beta barrel: LOC101502580, LOC101507634, LOC101490926, LOC101492768, LOC101510602, LOC101502663, LOC101490070, LOC101489641, LOC101492233, LOC101493235, LOC101491281, LOC101491603, LOC101506894, LOC101506559, LOC101489340, LOC101496807, LOC101492058, LOC101499138, LOC101510678, LOC101504779, LOC101509610, LOC101515441, LOC101496988, LOC101515005
Mostly uncharacterized, incl. Fantastic Four domain, and Plant protein of unknown function: LOC101495367, LOC101503653, LOC101493778, LOC101511700, LOC101508271, LOC101491703, LOC101494844, LOC101504212, LOC101492147, LOC101490888, LOC101496404, LOC101498727, LOC101509822, LOC101494577, LOC101507698, LOC101491046, LOC101489311, LOC101497303, LOC101506327, LOC101509321, LOC101509008, LOC101497542, LOC101489135, LOC101515063, LOC101493146, LOC101502082, LOC101496491, LOC101500817, LOC101509048, LOC101504139, LOC101509538, LOC101513277, LOC101510958, LOC101504722, LOC113787160, LOC101503383
Mostly uncharacterized, incl. Fantastic Four domain, and At1g76070-like: LOC101495367, LOC101503653, LOC101493778, LOC101491703, LOC101490888, LOC101496404, LOC101498727, LOC101509822, LOC101494577, LOC101507698, LOC101491046, LOC101489311, LOC101497303, LOC101506327, LOC101509321, LOC101509008, LOC101497542, LOC101489135, LOC101515063, LOC101493146, LOC101496491, LOC101500817, LOC101509048, LOC101504139, LOC101513277, LOC101510958, LOC101504722, LOC113787160, LOC101503383
Mostly uncharacterized, incl. FCS-Like Zinc finger 10/11, and 3-deoxy-7-phosphoheptulonate synthase activity: LOC101503653, LOC101490888, LOC101496404, LOC101498727, LOC101507698, LOC101489311, LOC101497542, LOC101493146, LOC101496491, LOC101500817, LOC101504139, LOC101510958, LOC101504722
Mixed, incl. FCS-Like Zinc finger 10/11, and Fantastic Four domain: LOC101503653, LOC101498727, LOC101507698, LOC101489311, LOC101497542, LOC101493146, LOC101504139
Mixed, incl. 3-deoxy-7-phosphoheptulonate synthase activity, and PHD zinc finger: LOC101490888, LOC101496404, LOC101496491, LOC101500817, LOC101510958, LOC101504722
Mixed, incl. Endoplasmic reticulum vesicle transporter, and Dimeric alpha-beta barrel: LOC101507634, LOC101492768, LOC101510602, LOC101502663, LOC101489641, LOC101492233, LOC101493235, LOC101491281, LOC101491603, LOC101506894, LOC101506559, LOC101489340, LOC101496807, LOC101504779, LOC101509610
Mostly uncharacterized, incl. At1g76070-like, and Nuclear dicing body: LOC101495367, LOC101493778, LOC101491703, LOC101494577, LOC101497303, LOC101506327, LOC101509321, LOC101489135, LOC101515063, LOC101509048, LOC101513277, LOC113787160, LOC101503383
Mixed, incl. At1g76070-like, and Nuclear dicing body: LOC101493778, LOC101497303, LOC101489135, LOC101513277, LOC113787160
Endoplasmic reticulum vesicle transporter, and GTP-binding protein EngA: LOC101507634, LOC101492768, LOC101510602, LOC101502663, LOC101489641, LOC101493235, LOC101491281, LOC101491603, LOC101504779, LOC101509610
Mixed, incl. Transcription factor bHLH95-like, basic helix-loop-helix domain, and Negative regulation of protein transport: LOC101514717, LOC101495163, LOC101499955, LOC101496877, LOC101513942, LOC101495028, LOC101510644, LOC101491105, LOC101504132, LOC101496621, LOC101499051, LOC101492798, LOC101506674
